Amino sugar and nucleotide sugar metabolism - Mycolicibacterium helvum
KEGG pathway mhev00520
Organism: Mycolicibacterium helvum (Prokaryotes > Bacteria > Actinomycetota > Mycolicibacterium)
Projected from a reference pathway through KEGG orthologs, so not all of it need apply to this organism.
Class: Metabolism > Glycan biosynthesis and metabolism

UDP-MurNAc biosynthesis, Fru-6P => UDP-MurNAc (module M00995, complete in this genome):
(1) D-Fructose 6-phosphate => D-Glucosamine 6-phosphate. L-Glutamine + D-Fructose 6-phosphate <=> L-Glutamate + D-Glucosamine 6-phosphate (R00768, EC 2.6.1.16). Catalysed by glutamine---fructose-6-phosphate transaminase (isomerizing): glmS (MHEL_34150).
(2) D-Glucosamine 6-phosphate <=> alpha-D-Glucosamine 1-phosphate. alpha-D-Glucosamine 1-phosphate <=> D-Glucosamine 6-phosphate (R02060, EC 5.4.2.10). Catalysed by phosphoglucosamine mutase: glmM (MHEL_34100).
(3) alpha-D-Glucosamine 1-phosphate => N-Acetyl-alpha-D-glucosamine 1-phosphate. Acetyl-CoA + alpha-D-Glucosamine 1-phosphate <=> CoA + N-Acetyl-alpha-D-glucosamine 1-phosphate (R05332, EC 2.3.1.157). Catalysed by bifunctional UDP-N-acetylglucosamine pyrophosphorylase / glucosamine-1-phosphate N-acetyltransferase: glmU (MHEL_33430).
(4) N-Acetyl-alpha-D-glucosamine 1-phosphate => UDP-N-acetyl-alpha-D-glucosamine. UTP + N-Acetyl-alpha-D-glucosamine 1-phosphate <=> Diphosphate + UDP-N-acetyl-alpha-D-glucosamine (R00416, EC 2.7.7.23). Catalysed by bifunctional UDP-N-acetylglucosamine pyrophosphorylase / glucosamine-1-phosphate N-acetyltransferase: glmU.
(5) UDP-N-acetyl-alpha-D-glucosamine => UDP-N-acetyl-3-(1-carboxyvinyl)-D-glucosamine. Phosphoenolpyruvate + UDP-N-acetyl-alpha-D-glucosamine <=> UDP-N-acetyl-3-(1-carboxyvinyl)-D-glucosamine + Orthophosphate (R00660, EC 2.5.1.7). Catalysed by UDP-N-acetylglucosamine 1-carboxyvinyltransferase: murA (MHEL_06400).
(6) UDP-N-acetyl-3-(1-carboxyvinyl)-D-glucosamine => UDP-N-acetylmuramate. UDP-N-acetylmuramate + NAD+ <=> UDP-N-acetyl-3-(1-carboxyvinyl)-D-glucosamine + NADH + H+ (R03191, EC 1.3.1.98). Catalysed by UDP-N-acetylmuramate dehydrogenase: murB (MHEL_14770). Alternatively: UDP-N-acetylmuramate + NADP+ <=> UDP-N-acetyl-3-(1-carboxyvinyl)-D-glucosamine + NADPH + H+ (R03192, EC 1.3.1.98). Catalysed by UDP-N-acetylmuramate dehydrogenase: murB.

UDP-Glc biosynthesis, Glc => UDP-Glc (module M00549, complete in this genome):
(1) alpha-D-Glucose => alpha-D-Glucose 6-phosphate. ATP + alpha-D-Glucose <=> ADP + alpha-D-Glucose 6-phosphate (R01786, EC 2.7.1.2). Catalysed by glucokinase: MHEL_12390. Alternatively: Polyphosphate + alpha-D-Glucose <=> Polyphosphate + alpha-D-Glucose 6-phosphate (R02189, EC 2.7.1.63). Catalysed by polyphosphate glucokinase: MHEL_45720.
(2) alpha-D-Glucose 6-phosphate <=> D-Glucose 1-phosphate. D-Glucose 1-phosphate <=> alpha-D-Glucose 6-phosphate (R00959, EC 5.4.2.2). Catalysed by phosphoglucomutase: pgm (MHEL_40220).
(3) D-Glucose 1-phosphate <=> UDP-glucose. UTP + D-Glucose 1-phosphate <=> Diphosphate + UDP-glucose (R00289, EC 2.7.7.9). Catalysed by UTP--glucose-1-phosphate uridylyltransferase: MHEL_01970, galU (MHEL_32560).

GDP-Man biosynthesis, Fru-6P => GDP-Man (module M01000, complete in this genome):
(1) D-Fructose 6-phosphate <=> D-Mannose 6-phosphate. D-Mannose 6-phosphate <=> D-Fructose 6-phosphate (R00772, EC 5.3.1.8). Catalysed by mannose-6-phosphate isomerase: manA (MHEL_36310).
(2) D-Mannose 6-phosphate <=> D-Mannose 1-phosphate (R01818, EC 5.4.2.8). Catalysed by phosphomannomutase: pmmB (MHEL_35500), manB (MHEL_36290).
(3) D-Mannose 1-phosphate <=> GDP-mannose. GTP + D-Mannose 1-phosphate <=> Diphosphate + GDP-mannose (R00885, EC 2.7.7.13). Catalysed by mannose-1-phosphate guanylyltransferase: MHEL_36210.

UDP-Galf biosynthesis, UDP-Glc => UDP-Galf (module M01004, complete in this genome):
(1) UDP-glucose <=> UDP-alpha-D-galactose (R00291, EC 5.1.3.2). Catalysed by UDP-glucose 4-epimerase: MHEL_14570, galE1 (MHEL_26890), galE_2 (MHEL_35560).
(2) UDP-alpha-D-galactose <=> UDP-alpha-D-galactofuranose (R00505, EC 5.4.99.9). Catalysed by UDP-galactopyranose mutase: glf (MHEL_24360).

Further reactions:
* UDP-glucose => UDP-glucuronate. UDP-glucose + H2O + 2 NAD+ <=> UDP-glucuronate + 2 NADH + 2 H+ (R00286, EC 1.1.1.22). Catalysed by UDPglucose 6-dehydrogenase: MHEL_17250.
* D-Glucosamine 6-phosphate => D-Fructose 6-phosphate. D-Glucosamine 6-phosphate + H2O <=> D-Fructose 6-phosphate + Ammonia (R00765, EC 3.5.99.6). Catalysed by glucosamine-6-phosphate deaminase: nagB_1 (MHEL_23550), nagB_2 (MHEL_48210).
* UDP-N-acetyl-alpha-D-glucosamine <=> UDP-N-acetyl-D-mannosamine (R00420, EC 5.1.3.14). Catalysed by UDP-N-acetylglucosamine 2-epimerase (non-hydrolysing): MHEL_12110, bplD (MHEL_12600).
* N-Acetyl-D-glucosamine 6-phosphate => D-Glucosamine 6-phosphate. N-Acetyl-D-glucosamine 6-phosphate + H2O <=> D-Glucosamine 6-phosphate + Acetate (R02059, EC 3.5.1.25). Catalysed by N-acetylglucosamine-6-phosphate deacetylase: nagA (MHEL_23540).
* N-Acetyl-D-glucosamine => N-Acetyl-D-glucosamine 6-phosphate. Protein N(pi)-phospho-L-histidine + N-Acetyl-D-glucosamine <=> Protein histidine + N-Acetyl-D-glucosamine 6-phosphate (R05199, EC 2.7.1.193). Catalysed by sugar PTS system EIIA component: MHEL_23560; N-acetylglucosamine PTS system EIICBA or EIICB component: MHEL_23570.
* D-Glucosaminide => D-Glucosamine. D-Glucosamine + D-Glucosaminide <=> D-Glucosaminide + H2O (R01966, EC 3.2.1.165). Catalysed by exo-1,4-beta-D-glucosaminidase: MHEL_52080.
* Chitobiose => N-Acetyl-D-glucosamine. Chitobiose + H2O <=> 2 N-Acetyl-D-glucosamine (R00022, EC 3.2.1.52). Catalysed by beta-N-acetylhexosaminidase: MHEL_18670.
* N-Acetylmuramate => N-Acetylmuramic acid 6-phosphate. N-Acetylmuramate + Protein N(pi)-phospho-L-histidine <=> N-Acetylmuramic acid 6-phosphate + Protein histidine (R08559, EC 2.7.1.192). Catalysed by sugar PTS system EIIA component: MHEL_23560.
* alpha-D-Glucose 6-phosphate <=> beta-D-Fructose 6-phosphate (R02740, EC 5.3.1.9). Catalysed by glucose-6-phosphate isomerase: pgi (MHEL_31910).
* alpha-D-Glucose 6-phosphate <=> D-Fructose 6-phosphate (R13199, EC 5.3.1.9). Catalysed by glucose-6-phosphate isomerase: pgi.
* D-Glucose 1-phosphate <=> ADP-glucose. ATP + D-Glucose 1-phosphate <=> Diphosphate + ADP-glucose (R00948, EC 2.7.7.27). Catalysed by glucose-1-phosphate adenylyltransferase: glgC (MHEL_08370).
* D-Glucose 1-phosphate <=> CDP-glucose. CTP + D-Glucose 1-phosphate <=> Diphosphate + CDP-glucose (R00956, EC 2.7.7.33). Catalysed by glucose-1-phosphate cytidylyltransferase: MHEL_35940.
* D-Glucose 1-phosphate => dTDP-glucose. dTTP + D-Glucose 1-phosphate <=> Diphosphate + dTDP-glucose (R02328, EC 2.7.7.24). Catalysed by glucose-1-phosphate thymidylyltransferase: MHEL_07110, rmlA (MHEL_17220).
* UDP-L-arabinose <=> UDP-L-arabinofuranose (R09009, EC 5.4.99.9). Catalysed by UDP-galactopyranose mutase: glf.
* D-Glucose => alpha-D-Glucose 6-phosphate. Protein N(pi)-phospho-L-histidine + D-Glucose <=> Protein histidine + alpha-D-Glucose 6-phosphate (R02738, EC 2.7.1.199). Catalysed by sugar PTS system EIIA component: MHEL_23560.

Compounds on the reference map, across all species:
UDP-glucose; D-Glucose; UDP-N-acetyl-alpha-D-glucosamine; UDP-alpha-D-galactose; D-Fructose 6-phosphate; D-Fructose; GDP-mannose; D-Glucose 1-phosphate; N-Acetyl-D-glucosamine; D-Mannose; UDP-glucuronate; D-Xylose; UDP-D-xylose; D-Glucuronate; UDP-N-acetyl-D-galactosamine; D-Arabinose; L-Arabinose; alpha-D-Glucose; D-Mannose 6-phosphate; GDP-L-fucose; D-Glucosamine; D-Galacturonate; D-Glucosamine 6-phosphate; N-Acetyl-D-glucosamine 6-phosphate; GDP-glucose; alpha-D-Galactose 1-phosphate; Chitin; ADP-glucose; CDP-glucose; UDP-D-galacturonate; D-Mannose 1-phosphate; N-Acetyl-D-mannosamine; alpha-D-Glucose 6-phosphate; Pectin; Chitosan; dTDP-glucose; UDP-L-arabinose; GDP-D-mannuronate; alpha-D-Galactose; L-Fucose; UDP-N-acetylmuramate; N-Acetyl-D-galactosamine; UDP-N-acetyl-D-mannosamine; UDP-apiose; Chitobiose; D-Galactosamine; GDP-L-galactose; 1,4-beta-D-Xylan; Arabinan; N-Acetylmuramate; L-Fucose 1-phosphate; UDP-alpha-D-galactofuranose; alpha-D-Xylose 1-phosphate; beta-L-Arabinose 1-phosphate; 1-Phospho-alpha-D-galacturonate; N-Acetyl-D-mannosamine 6-phosphate; N-Acetyl-alpha-D-glucosamine 1-phosphate; UDP-N-acetyl-3-(1-carboxyvinyl)-D-glucosamine; D-Glucuronate 1-phosphate; D-Glucosaminide; alpha-D-Glucosamine 1-phosphate; N-Acetyl-D-galactosamine 6-phosphate; D-Galactosamine 6-phosphate; UDP-6-sulfoquinovose; GDP-L-gulose; alpha-D-Arabinopyranose 1-phosphate; N-Acetylmuramic acid 6-phosphate; GDP-D-arabinopyranose; N-Acetyl-alpha-D-galactosamine 1-phosphate; UDP-L-arabinofuranose; 1,6-Anhydro-N-acetyl-beta-muramate; N-Acetylmuramic acid alpha-1-phosphate; alpha-D-Galactosamine 1-phosphate

Modules complete in this genome:
* UDP-Glc biosynthesis, Glc => UDP-Glc (M00549)
* UDP-GlcNAc biosynthesis, prokaryotes, Fru-6P => UDP-GlcNAc (M00909)
* UDP-MurNAc biosynthesis, Fru-6P => UDP-MurNAc (M00995)
* UDP-Galf biosynthesis, UDP-Glc => UDP-Galf (M01004)
* GDP-Man biosynthesis, Fru-6P => GDP-Man (M01000)

Related pathways:
* Glycolysis / Gluconeogenesis; Pentose and glucuronate interconversions; Fructose and mannose metabolism; Galactose metabolism; Ascorbate and aldarate metabolism; Starch and sucrose metabolism; Streptomycin biosynthesis; Polyketide sugar unit biosynthesis; Acarbose and validamycin biosynthesis; Biosynthesis of various nucleotide sugars; Peptidoglycan biosynthesis
